Organism: Oryza sativa ssp. japonica
Source: MapMan bin assignment (PLAZA 5.0)

Genes assigned to this bin (6):
LOC4330114, LOC4332355, LOC4336498, LOC4340605, LOC4349048, LOC4352321

MapMan bin: RNA biosynthesis > transcriptional regulation > transcription factor (LIM)
Identifier: 15.5.39
Parent bin: RNA biosynthesis > transcriptional regulation
